Zymoseptoria_brevis_gca_000966595.ASM96659v1-M-810.5470989025156 (icakin/zt-temperature-prothioconazole): Nitrogen metabolism
Organism: Zymoseptoria brevis
7 reactions and 3 genes.
The model file names no subsystems; reactions are grouped by the subsystem or pathway that their identifiers have in BiGG, VMH, KEGG or MetaCyc, so a group may be only a fragment of its pathway.

reaction | equation | compartment | EC | gene rule | PMID
nitrite:NAD+ oxidoreductase; NADH:nitrate oxidoreductase (1.7.1.2|1.7.1.3) | H+ + NADH(2-) + nitrate -> H2O + NAD(1-) + nitrite | cytosol | 1.7.1.1, 1.7.1.2 | KJX97897 | -
ammonia:NADP+ oxidoreductase (1.7.1.4) | 3 NADPH(4-) + nitrite + 5 H+ -> 2 H2O + 3 NADP(3-) + ammonium | cytosol | 1.7.1.4 | KJX97898 | -
ammonia:NAD+ oxidoreductase (1.7.1.4|1.7.1.15) | 3 NADH(2-) + nitrite + 5 H+ -> 2 H2O + 3 NAD(1-) + ammonium | cytosol | 1.7.1.4, 1.7.1.15 | KJX97898 | -
nitrite:NADP+ oxidoreductase (1.7.1.2|1.7.1.3) | H+ + NADPH(4-) + nitrate -> H2O + NADP(3-) + nitrite | cytosol | 1.7.1.2, 1.7.1.3 | KJX97897 | -
carbonate hydro-lyase (carbon-dioxide-forming) (4.2.1.1) | CO2 + H2O <-> H+ + hydrogencarbonate | cytosol | 4.2.1.1 | KJX99004 | -
carbonate hydro-lyase (carbon-dioxide-forming) (4.2.1.1) | CO2 + H2O <-> H+ + hydrogencarbonate | mitochondrion | 4.2.1.1 | KJX99004 | -
carbonate hydro-lyase (carbon-dioxide-forming) (4.2.1.1) | CO2 + H2O <-> H+ + hydrogencarbonate | nucleus | 4.2.1.1 | KJX99004 | -